Organism: Triticum turgidum
Source: MapMan bin assignment (PLAZA 5.0)

Genes assigned to this bin (5):
TRITD2Av1G151630 TRITD3Av1G060310 TRITD3Bv1G067080 TRITD7Av1G184490 TRITD7Bv1G136360

MapMan bin: Cell cycle organisation > organelle division > plastid division > ARC5-recruitment factor (PDV)
Identifier: 13.6.1.4
Parent bin: Cell cycle organisation > organelle division > plastid division
